MapMan bin: Protein modification > phosphorylation > protein aspartate phosphatase superfamily > FCP phosphatase families > subcluster G phosphatase
Species: Chlamydomonas reinhardtii
Database: MapMan bin assignment (PLAZA 5.0)
Identifier: 18.4.26.1.4
Parent bin: Protein modification > phosphorylation > protein aspartate phosphatase superfamily > FCP phosphatase families

Genes assigned to this bin (1):
- CHLRE_12g505950v5 (uncharacterized protein)
